Pantothenate biosynthesis I

Organism: Chara braunii
Source: Plant Reactome R-CBA-1119496; GO: pantothenate biosynthetic process (GO:0015940)

Inferred computationally, by protein orthology, from the curated rice pathway; names of forms and residue numbers follow that pathway's proteins.

Part of: Cofactor biosyntheses

Steps (the source gives no order):

(1) 3-methyl-2-oxobutanoate hydroxymethyltransferase
Reaction: 5,10-methylene-THF + KIV + H2O → 2-dehydropantoate + THF
Takes place in: cytosol
Catalyst: CBR_g45417, 3-methyl-2-oxobutanoate hydroxymethyltransferase activity (EC 2.1.2.11)
Where:
  5,10-methylene-THF = (6R)-5,10-methylenetetrahydrofolic acid
  KIV = 3-methyl-2-oxobutanoate
  2-dehydropantoate = 2-dehydropantoic acid
  THF = (6S)-5,6,7,8-tetrahydrofolate(2-)

(2) Pantoate--beta-alanine ligase
Reaction: L-pantoate + b-Ala + ATP → PanK + PPi + AMP
Takes place in: cytosol
Catalyst: CBR_g41676, pantoate-beta-alanine ligase activity (EC 6.3.2.1)
Where:
  L-pantoate = (R)-pantoate
  b-Ala = beta-alanine zwitterion
  PanK = (R)-pantothenate
Leads on, in another pathway, to: Pantothenate kinase (in Pantothenate and coenzyme A biosynthesis III)

Members (2): CBR_g41676, CBR_g45417